Organism: Zasmidium cellare ATCC 36951. Proteins placed by automatic annotation (unreviewed entries).

Sub-pathway: AMP from IMP
Step 1 of 2: adenylosuccinate synthase (EC 6.3.4.4). Genes: M409DRAFT_37214 (A0A6A6C8N1)
  IMP + L-aspartate + GTP = N(6)-(1,2-dicarboxyethyl)-AMP + GDP + phosphate + 2 H(+) [RHEA:15753]
Step 2 of 2: adenylosuccinate lyase (EC 4.3.2.2). Genes: M409DRAFT_50474 (A0A6A6CXF7)
  N(6)-(1,2-dicarboxyethyl)-AMP = fumarate + AMP [RHEA:16853]
  (2S)-2-[5-amino-1-(5-phospho-beta-D-ribosyl)imidazole-4-carboxamido]succinate = 5-amino-1-(5-phospho-beta-D-ribosyl)imidazole-4-carboxamide + fumarate [RHEA:23920]

Pathway: AMP biosynthesis via de novo pathway (purine metabolism) in Zasmidium cellare ATCC 36951.
